Styrene degradation - Sinomonas atrocyanea
KEGG pathway satk00643
Organism: Sinomonas atrocyanea (Prokaryotes > Bacteria > Actinomycetota > Sinomonas)
Derived from the reference map by orthology, which does not show that the pathway is active here.
Class: Metabolism > Xenobiotics biodegradation and metabolism

Reactions
Acrylamide => Acrylic acid. Acrylic acid + Ammonia <=> Acrylamide + H2O (R05551, EC 3.5.1.4). Catalysed by amidase: SA2016_0257, SA2016_3822.
3-Vinylcatechol => 2-Hydroxy-6-oxoocta-2,4,7-trienoate. 3-Vinylcatechol + Oxygen <=> 2-Hydroxy-6-oxoocta-2,4,7-trienoate (R05404, EC 1.13.11.2). Catalysed by catechol 2,3-dioxygenase: SA2016_2393.
2-Phenylacetamide => Phenylacetic acid. 2-Phenylacetamide + H2O <=> Phenylacetic acid + Ammonia (R02540, EC 3.5.1.4). Catalysed by amidase: SA2016_0257, SA2016_3822.
